farnesylcysteine salvage pathway

Organism: Corchorus capsularis
Source: CcapsularisCyc enzyme list, placed on PMN pathways by enzyme name (computationally predicted pathway/genome database)

Reactions in order:
1. S-(2E,6E)-farnesyl-L-cysteine + dioxygen + H2O => (2E,6E)-farnesal + L-cysteine + hydrogen peroxide (EC 1.8.3.6; RXN-11623)
   no enzyme is linked to this step in the database
2. (2E,6E)-farnesal + NADPH + H+ => (2E,6E)-farnesol + NADP+ (EC 1.1.1.216; FARNESOL-DEHYDROGENASE-RXN)
   no enzyme is linked to this step in the database
3. CTP + (2E,6E)-farnesol => CDP + (2E,6E)-farnesyl phosphate + H+ (EC 2.7.1.216; RXN-11625)
   enzyme: farnesol kinase, encoded by CCACVL1_11740, CCACVL1_11744
4. (2E,6E)-farnesyl phosphate + CTP => (2E,6E)-farnesyl diphosphate + CDP (EC 2.7.4.32; RXN-11626)
   no enzyme is linked to this step in the database

Genes (2): CCACVL1_11740, CCACVL1_11744

Identifier: PWY-6577
Synonyms: farnesylcysteine detoxification pathway; (E,E)-farnesyl diphosphate biosynthesis II; all trans-farnesyl diphosphate biosynthesis II; farnesylcysteine from farnesylated protein salvage pathway
Pathway class: All-Trans-Farnesyl-PP-Biosynthesis; Detoxification
Evidence in the reference record: computational

Summary (from the reference record of this pathway):
Protein prenylation is an important regulatory modification that can often affect the ability of proteins to interact with membranes or other proteins. Through a series of successive reactions, prenylated proteins typically end up with a C-terminal cysteine residue bearing a farnesylcysteine or geranylgeranylcysteine methyl ester. Therefore, during the process of prenylated protein degradation, S-(2E,6E)-farnesyl-L-cysteine or all-trans-geranylgeranylcysteine are typically released [PMID 17425716, 19969520]. The pathway depicted here shows a way that these isoprenylcysteine compounds can be recycled for further use in the cell while preventing the accumulation of potentially dangerous substances. For instance, free S-(2E,6E)-farnesyl-L-cysteine can cause problems for cells by acting as a competitive inhibitor of regulatory isoprenylcysteine methyltransferases (ICMTs) that modify prenylated proteins [PMID 19969520]. And, 2-trans,-6-trans-farnesol can be toxic at high levels [PMID 10938345]. Meanwhile, (2E,6E)-farnesyl diphosphate is an important compound used for protein prenylation, sterol biosynthesis, and sesquiterpene biosynthesis [PMID 10557276]. Although this pathway has been hypothesized to occur in Arabidopsis thaliana col and other important enzymatic activities associated with the pathway have been detected in Nicotiana tabacum and Ipomoea batatas, there is no direct evidence for all of the enzymes present in the pathway in any one species. It is also unclear what other species this pathway is likely to exist in. Given the widespread occurence of prenylated proteins and biosynthetic pathways that utilize (2E,6E)-farnesyl diphosphate in the plant kingdom, numerous plant species may use this pathway. However, there are alternative mechanisms for metabolizing S-(2E,6E)-farnesyl-L-cysteine and farnesylcysteine methyl esters that depend on the activity of flavin-dependent monooxygenases or cysteine Β-lyases shown to exist in pigs and rats [PMID 8199308, 2318851] which may also exist in some plants. Yeast also certainly generate farnesylated proteins [PMID 1917931], but the fate of S-(2E,6E)-farnesyl-L-cysteine and farnesylcysteine methyl esters in fungi is unknown. Currently, there is no evidence for the existence of this pathway in prokaryotes. Interestingly, blocks in early steps in this pathway can affect biological processes that depend on protein prenylation. For instance, abscisic acid (ABA)-mediated signaling in Arabidopsis thaliana col involves the targeted methylation of the farnesylcysteine residue on prenylated proteins via isoprenylcysteine methyltransferases (ICMTs). Normal ABA signaling is disrupted when mutants with lowered farnesylcysteine lyase activity have elevated levels of free S-(2E,6E)-farnesyl-L-cysteine that acts as a competitive inhibitor of ICMTs [PMID 17425716, 19969520].
